Protein homeostasis > protein quality control > ribosome-associated chaperone activities > co-chaperone (Jjj1)
Tarenaya hassleriana, MapMan bin assignment (PLAZA 5.0)

Identifier: 19.1.2.2
Parent bin: Protein homeostasis > protein quality control > ribosome-associated chaperone activities

Genes assigned to this bin (1):
- THA.LOC104812102
